D-alanine biosynthesis in Phytopseudomonas argentinensis

Class: Amino-acid biosynthesis. Proteins placed by automatic annotation (unreviewed entries).

Sub-pathway: D-alanine from L-alanine
Step 1 of 1: alanine racemase (EC 5.1.1.1). Genes: SAMN05216602_4526 (A0A1I3PYC8)
  L-alanine = D-alanine [RHEA:20249]
